# Protein modification > cysteine disulfide formation > mitochondrion > disulfide carrier protein (MIA40)

Organism: Aegilops tauschii
Source: MapMan bin assignment (PLAZA 5.0)

Genes assigned to this bin (1):
- AET2Gv20837800

Identifier: 18.12.3.2
Parent bin: Protein modification > cysteine disulfide formation > mitochondrion
